S-adenosylmethioninamine biosynthesis in Acidiphilium cryptum JF-5

Class: Amine and polyamine biosynthesis. Proteins placed by automatic annotation (unreviewed entries).

Sub-pathway: S-adenosylmethioninamine from S-adenosyl-L-methionine
Step 1 of 1: adenosylmethionine decarboxylase (EC 4.1.1.50). Genes: speH (Acry_2192, A5G0K8)
  S-adenosyl-L-methionine + H(+) = S-adenosyl 3-(methylsulfanyl)propylamine + CO2 [RHEA:15981]
